Organism: Paenibacillus vortex V453. Proteins placed by automatic annotation (unreviewed entries).

Sub-pathway: protein N(6)-(lipoyl)lysine from octanoyl-[acyl-carrier-protein]
Step 1 of 2: lipoyl(octanoyl) transferase (EC 2.3.1.181). Genes: lipB (PVOR_13159, A0A2R9SW33)
  octanoyl-[ACP] + L-lysyl-[protein] = N(6)-octanoyl-L-lysyl-[protein] + holo-[ACP] + H(+) [RHEA:17665]

Pathway: protein lipoylation via endogenous pathway (protein modification) in Paenibacillus vortex V453.
